MapMan bin: RNA biosynthesis > RNA polymerase II-dependent transcription > transcription co-activation > MEDIATOR complex > middle module
Species: Oryza sativa Kitaake
Database: MapMan bin assignment (PLAZA 5.0)
Identifier: 15.3.4.4.2
Parent bin: RNA biosynthesis > RNA polymerase II-dependent transcription > transcription co-activation > MEDIATOR complex
Child terms with annotated genes: RNA biosynthesis > RNA polymerase II-dependent transcription > transcription co-activation > MEDIATOR complex > middle module > component MED4 (1); RNA biosynthesis > RNA polymerase II-dependent transcription > transcription co-activation > MEDIATOR complex > middle module > component MED7 (1); RNA biosynthesis > RNA polymerase II-dependent transcription > transcription co-activation > MEDIATOR complex > middle module > component MED9 (1); RNA biosynthesis > RNA polymerase II-dependent transcription > transcription co-activation > MEDIATOR complex > middle module > component MED10 (1); RNA biosynthesis > RNA polymerase II-dependent transcription > transcription co-activation > MEDIATOR complex > middle module > component MED21 (1); RNA biosynthesis > RNA polymerase II-dependent transcription > transcription co-activation > MEDIATOR complex > middle module > component MED31 (2)

RNA biosynthesis > RNA polymerase II-dependent transcription > transcription co-activation > MEDIATOR complex > middle module > component MED4 (1):
OsKitaake09g181400

RNA biosynthesis > RNA polymerase II-dependent transcription > transcription co-activation > MEDIATOR complex > middle module > component MED7 (1):
OsKitaake04g296100

RNA biosynthesis > RNA polymerase II-dependent transcription > transcription co-activation > MEDIATOR complex > middle module > component MED9 (1):
OsKitaake01g180300

RNA biosynthesis > RNA polymerase II-dependent transcription > transcription co-activation > MEDIATOR complex > middle module > component MED10 (1):
OsKitaake09g172700

RNA biosynthesis > RNA polymerase II-dependent transcription > transcription co-activation > MEDIATOR complex > middle module > component MED21 (1):
OsKitaake08g023100

RNA biosynthesis > RNA polymerase II-dependent transcription > transcription co-activation > MEDIATOR complex > middle module > component MED31 (2):
- OsKitaake07g043400
- OsKitaake10g194200
